Organism: Utricularia gibba
Source: MapMan bin assignment (PLAZA 5.0)

Genes assigned to this bin (2):
- unitig_699.g19941
- unitig_747.g21138

MapMan bin: Vesicle trafficking > post-Golgi trafficking > vesicle tethering > RAB5-RAB7-dependent pathway > RAB5 plant-specific effector (PUF2)
Identifier: 22.3.4.5.4
Parent bin: Vesicle trafficking > post-Golgi trafficking > vesicle tethering > RAB5-RAB7-dependent pathway
